# Nutrient uptake > metal homeostasis > iron > chelation-based strategy uptake

Organism: Eucalyptus grandis
Source: MapMan bin assignment (PLAZA 5.0)

Nutrient uptake > metal homeostasis > iron > chelation-based strategy uptake > phytosiderophore biosynthesis (2):
LOC104414670 LOC104428248

Nutrient uptake > metal homeostasis > iron > chelation-based strategy uptake > ferric cation-chelator transporter (YSL) (16):
LOC104416275, LOC104419125, LOC104421899, LOC104424232, LOC104424234, LOC104424537, LOC104425875, LOC104425876, LOC104425877, LOC104427664, LOC104434284, LOC104434285, LOC104437505, LOC104441616, LOC104455766, LOC104456433

Identifier: 25.4.2.2
Parent bin: Nutrient uptake > metal homeostasis > iron
Child terms with annotated genes: Nutrient uptake > metal homeostasis > iron > chelation-based strategy uptake > phytosiderophore biosynthesis (2); Nutrient uptake > metal homeostasis > iron > chelation-based strategy uptake > ferric cation-chelator transporter (YSL) (16)
